EMBL GEMs Solemya elarraichensis gill symbiont: Methionine Metabolism
Organism: Solemya elarraichensis gill symbiont
8 reactions and 9 genes.
The model file names no subsystems; reactions are grouped by the subsystem or pathway that their identifiers have in BiGG, VMH, KEGG or MetaCyc, so a group may be only a fragment of its pathway.

1. Adenosylhomocysteinase, EC 3.3.1.1
   S-Adenosyl-L-homocysteine + H2O <=> Adenosine + L-Homocysteine  (cytosol)
   Genes: WP_078486273.1

2. Methionine synthase, EC 2.1.1.13
   5-Methyltetrahydrofolate + L-Homocysteine => H+ + L-Methionine + 5,6,7,8-Tetrahydrofolate  (cytosol)
   Genes: WP_078485519.1 or WP_078488296.1

3. Methionine adenosyltransferase, EC 2.5.1.6
   ATP + H2O + L-Methionine => S-Adenosyl-L-methionine + Phosphate + Diphosphate  (cytosol)
   Genes: WP_078486274.1

4. Methionine oxidation (spontaneous)
   Hydrogen peroxide + L-Methionine => H2O + L-Methionine Sulfoxide  (cytosol)
   Genes: none (spontaneous)

5. L-methionine-S-oxide reductase, EC 1.8.4.14
   L-Methionine Sulfoxide + Reduced thioredoxin => H2O + L-Methionine + Oxidized thioredoxin  (cytosol)
   Genes: (WP_078485562.1 and WP_078486206.1) or (WP_078485562.1 and WP_078486679.1) or (WP_078485562.1 and WP_078486933.1)

6. METS, EC 2.1.1.13
   5-Methyltetrahydrofolate + L-Homocysteine => L-Methionine + 5,6,7,8-Tetrahydrofolate  (cytosol)
   Genes: WP_078485519.1

7. Homoserine O-succinyltransferase, EC 2.3.1.46
   L-Homoserine + Succinyl-CoA => CoA + O-Succinyl-L-homoserine  (cytosol)
   Genes: WP_078487026.1

8. O succinylhomoserine lyase  elimination   reversible, EC 4.2.99.9
   H2O + O-Succinyl-L-homoserine => 2-Oxobutanoate + H+ + Ammonium + Succinate  (cytosol)

Genes: WP_078486273.1, WP_078487026.1, WP_078486274.1, WP_078485519.1, WP_078488296.1, WP_078485562.1, WP_078486206.1, WP_078486679.1, WP_078486933.1